NAD salvage pathway V (PNC V cycle)

Organism: Linum usitatissimum
Source: FlaxCyc enzyme list, placed on PMN pathways by enzyme name (computationally predicted pathway/genome database)

Steps:
1. nicotinamide + H2O => ammonium + nicotinate (EC 3.5.1.19; NICOTINAMID-RXN)
   enzyme: nicotinamidase, encoded by LUS10042001.G, LUS10009682.G, LUS10035945.G, LUS10040988.G, LUS10029941.G, LUS10004466.G, LUS10018004.G, LUS10009050.G
   follows step 5
2. nicotinate + 5-phospho-α-D-ribose 1-diphosphate + ATP + H2O => β-nicotinate D-ribonucleotide + diphosphate + ADP + phosphate (EC 6.3.4.21; NICOTINATEPRIBOSYLTRANS-RXN)
   enzyme: nicotinate phosphoribosyltransferase, encoded by LUS10019337.G, LUS10009367.G
3. β-nicotinate D-ribonucleotide + ATP + H+ => nicotinate adenine dinucleotide + diphosphate (EC 2.7.7.18; NICONUCADENYLYLTRAN-RXN)
   enzyme: nicotinate-mononucleotide adenylyltransferase, encoded by LUS10014366.G, LUS10023862.G
4. ATP + nicotinate adenine dinucleotide + L-glutamine + H2O => H+ + L-glutamate + AMP + diphosphate + NAD+ (EC 6.3.5.1; NAD-SYNTH-GLN-RXN)
   enzyme: NAD+ synthetase, glutamine dependent, encoded by LUS10017307.G, LUS10003203.G, LUS10000200.G
5. a [histone]-N6-acetyl-L-lysine + NAD+ + H2O => a [histone]-L-lysine + 2''-O-acetyl-ADP-ribose + nicotinamide (EC 2.3.1.286; RXN-15025)
   no enzyme is linked to this step in the database

Genes (15): LUS10042001.G, LUS10009682.G, LUS10035945.G, LUS10040988.G, LUS10029941.G, LUS10004466.G, LUS10018004.G, LUS10009050.G, LUS10019337.G, LUS10009367.G, LUS10014366.G, LUS10023862.G, LUS10017307.G, LUS10003203.G, LUS10000200.G

Identifier: PWY3O-4107
Synonyms: Preiss-Handler pathway
Pathway class: NAD Biosynthesis
Linked pathways: β-nicotinate D-ribonucleotide -> NAD de novo biosynthesis II (from tryptophan) -> nicotinate riboside salvage pathway I; nicotinamide -> nicotinamide riboside salvage pathway II; NAD+ -> NAD salvage pathway IV (from nicotinamide riboside)
Evidence in the reference record: computational
References: PMID 11884393

Summary (from the reference record of this pathway):
Nicotinamide adenine dinucleotide (NAD) is an essential cofactor for cellular redox reactions and energy metabolism. NAD also has been shown to be an important substrate in a variety of biological processes, including transcriptional regulation, DNA repair, calcium-dependent signaling pathways, calorie-restriction-mediated life-span extension and age-associated diseases [PMID 12736687, 12648681]. NAD appears to affect these processes by regulating the Sir2p family of NAD-dependent deacetylases (Sirtuins) [PMID 12648681]. 

There are a number of pathways for NAD biosynthesis. In yeast and most other organisms, the two major pathways are de novo synthesis of NAD (the de novo pathway) and regeneration of NAD from its nicotinamide degradation products (the NAD salvage pathway) [PMID 12972620, 12648681]. NAD is synthesized de novo from tryptophan via kynurenine [PMID 12972620]. In this pathway tryptophan is converted to nicotinic acid mononucleotide (NAMN) in 6 enzymatic steps (catalyzed by Bna1-2p, and Bna4-7p) and one non-enzymatic step [PMID 12972620]. At NAMN the de novo pathway converges with the NAD salvage pathway and the last two steps to NAD are shared [PMID 12972620, 12648681]. In the yeast NAD salvage pathway, the vitamin precursors nicotinamide and nicotinic acid are converted to NAMN, the point of convergence with the de novo pathway [PMID 12648681]. The steps from nicotinic acid to NAD were elucidated by Preiss and Handler and are sometimes referred to as the Preiss-Handler pathway [PMID 13416279, 13563526]. Yeast can also import extracellular nicotinic acid into the cell by the permease Tna1p and then convert it into NAD via the Preiss-Handler pathway [PMID 12648681].

There are four additional pathways for synthesizing NAD in yeast: two salvage pathways from the vitamin precursor nicotinamide riboside (NR) and two salvage pathways from nicotinic acid riboside (NaR) [PMID 15137942, 17482543, 17914902]. Three of these salvage pathways converge first with the NAD salvage pathway and then with the de novo pathway, while the fourth, the NR salvage pathway I, is independent of both of these pathways. In the NR salvage pathway I, NR is phosphorylated to nicotinamide mononucleotide by the kinase Nrk1p, and then adenylated to NAD by Nma1p or Nma2p [PMID 15137942]. Bacteria such as Haemophilus influenza that lack the enzymes of the de novo and Preiss-Handler pathway can synthesize NAD from NR and nicotinamide mononucleotide as well [PMID 15137942]. Humans also appear to have this NR salvage pathway [PMID 15137942]. Yeast have a second NR salvage pathway (NR salvage pathway II) that is independent of Nrk1p; in NR salvage pathway II NR is split into a ribosyl product and nicotinamide, which is subsequently converted to NAD via enzymes of the NAD salvage pathway and de novo pathway [PMID 17482543]. The initial steps in the two NaR salvage pathways are similar to those of the NR salvage pathways and are catalyzed by the same enzymes; Nrk1p catalyzes the first step in the NR and NaR salvage pathways I and Urh1p and Pnp1p catalyze the first steps of the NR and NaR salvage pathways II [PMID 17914902].
